Phenylalanine metabolism in Escherichia sp 4 1 40B
Subsystem of AGORA2 Escherichia sp 4 1 40B, a genome-scale metabolic model of Escherichia sp 4 1 40B, version 2.01. It holds 25 reactions and 31 genes.

1. 3-hydroxycinnamate hydroxylase, EC 1.14.13.-
   3-hydroxycinnamic acid + H+ + NADH + O2 -> 2,3-dihydroxicinnamic acid + H2O + NAD+  (cytosol)
   Genes: 457401.3.peg.2319

2. 3-(3-hydroxy-phenyl)propionate hydroxylase, EC 1.14.13.-
   3-(3-hydroxy-phenyl)propionate + H+ + NADH + O2 -> 3-(2,3-Dihydroxyphenyl)propanoate + H2O + NAD+  (cytosol)
   Genes: 457401.3.peg.2319

3. Cinnamate dioxygenase, EC 1.14.12.19, 1.14.12.-
   trans-Cinnamate + H+ + NADH + O2 -> cis-3-(3-carboxyethenyl)-3,5-cyclohexadiene-1,2-diol + NAD+  (cytosol)
   Genes: 457401.3.peg.855 and 457401.3.peg.856

4. 2,3-dihydroxycinnamate dehydrogenase, EC 1.3.1.87
   cis-3-(3-carboxyethenyl)-3,5-cyclohexadiene-1,2-diol + NAD+ -> 2,3-dihydroxicinnamic acid + H+ + NADH  (cytosol)
   Genes: 457401.3.peg.853

5. 3-deoxy-D-arabino-heptulosonate 7-phosphate synthetase, EC 4.1.2.15
   D-Erythrose 4-phosphate + H2O + Phosphoenolpyruvate -> 2-Dehydro-3-deoxy-D-arabino-heptonate 7-phosphate + phosphate  (cytosol)
   Genes: 457401.3.peg.1767 or 457401.3.peg.2933 or 457401.3.peg.355

6. 3-dehydroquinate synthase, EC 4.2.3.4
   2-Dehydro-3-deoxy-D-arabino-heptonate 7-phosphate -> 3-Dehydroquinate + phosphate  (cytosol)
   Genes: 457401.3.peg.4317

7. 3-dehydroquinate dehydratase, irreversible, EC 4.2.1.10
   3-Dehydroquinate -> 3-Dehydroshikimate + H2O  (cytosol)
   Genes: 457401.3.peg.367

8. shikimate dehydrogenase, EC 1.1.1.25
   3-Dehydroshikimate + H+ + NADPH <-> NADP+ + Shikimate  (cytosol)
   Genes: 457401.3.peg.368 or 457401.3.peg.4423

9. shikimate kinase, EC 2.7.1.71
   ATP + Shikimate -> ADP + H+ + Shikimate 5-phosphate  (cytosol)
   Genes: 457401.3.2282_3.peg or 457401.3.4316_1.peg

10. 3-phosphoshikimate 1-carboxyvinyltransferase, EC 2.5.1.19
   Phosphoenolpyruvate + Shikimate 5-phosphate <-> 5-O-(1-Carboxyvinyl)-3-phosphoshikimate + phosphate  (cytosol)
   Genes: 457401.3.1290_6.peg

11. chorismate synthase, EC 4.2.3.5
   5-O-(1-Carboxyvinyl)-3-phosphoshikimate -> chorismate + phosphate  (cytosol)
   Genes: 457401.3.1545.peg

12. chorismate mutase, EC 5.4.99.5
   chorismate -> Prephenate  (cytosol)
   Genes: 457401.3.2206_10.peg or 457401.3.2934_10_23.peg or 457401.3.2935_10_13.peg

13. L-arogenate:2-oxoglutarate aminotransferase, EC 2.6.1.57
   L-Arogenate + Oxaloacetate <-> L-aspartate + Prephenate  (cytosol)
   Genes: 457401.3.1269_21.peg or 457401.3.2478_20.peg or 457401.3.2556_21.peg or 457401.3.3327_16.peg or 457401.3.4649_21.peg

14. prephenate dehydratase, EC 4.2.1.51
   H+ + Prephenate -> CO2 + H2O + keto-phenylpyruvate  (cytosol)
   Genes: 457401.3.2935_10_13.peg

15. Phenylalanine Transaminase, EC 2.6.1.1, 2.6.1.42, 2.6.1.5, 2.6.1.57, 2.6.1.58, 2.6.1.9
   2-Oxoglutarate + L-phenylalanine <-> L-glutamate + keto-phenylpyruvate  (cytosol)
   Genes: 457401.3.1269_21.peg or 457401.3.2478_20.peg or 457401.3.2556_21.peg or 457401.3.3327_16.peg or 457401.3.4649_21.peg

16. Phenylpyruvate:Oxygen Oxidoreductase (Hydroxylating, Decarboxylating), EC 1.13.11.27
   O2 + keto-phenylpyruvate -> 2-Hydroxyphenylacetate + CO2  (cytosol)
   Genes: 457401.3.peg.3861

17. 2-hydroxy-6-ketonona-2,4-dienedioic acid hydrolase, EC 3.7.1.-
   H2O + 2-Hydroxy-6-oxonona-2,4-diene-1,9-dioate -> H+ + 2-Oxopent-4-enoate + Succinate  (cytosol)
   Genes: 457401.3.peg.2317

18. 2-oxopent-4-enoate hydratase, EC 4.2.1.80
   H2O + 2-Oxopent-4-enoate -> 4-Hydroxy-2-oxopentanoate  (cytosol)
   Genes: 457401.3.peg.2316

19. 4-hydroxy-2-oxopentanoate aldolase, EC 4.1.3.39
   4-Hydroxy-2-oxopentanoate -> Acetaldehyde + Pyruvate  (cytosol)
   Genes: 457401.3.peg.2314

20. 2-hydroxy-6-ketononotrienedioate hydrolase, EC 3.7.1.14
   H2O + 2-hydroxy-6-ketononatrienedioate -> Fumarate + H+ + 2-Oxopent-4-enoate  (cytosol)
   Genes: 457401.3.peg.2317

21. Melilotate 3-monooxygenase, EC 1.14.13.4
   H+ + Melilotate + NADH + O2 -> 3-(2,3-Dihydroxyphenyl)propanoate + H2O + NAD+  (cytosol)
   Genes: 457401.3.peg.2319

22. Phenylpropanoate Dioxygenase, EC 1.14.12.19
   H+ + NADH + O2 + Phenylpropanoate -> cis-3-(3-carboxyethyl)-3,5-cyclohexadiene-1,2-diol + NAD+  (cytosol)
   Genes: 457401.3.peg.852 and 457401.3.peg.854 and 457401.3.peg.855 and 457401.3.peg.856

23. 2,3-dihydroxyphenylpropionate dehydrogenase, EC 1.3.1.87
   cis-3-(3-carboxyethyl)-3,5-cyclohexadiene-1,2-diol + NAD+ -> 3-(2,3-Dihydroxyphenyl)propanoate + H+ + NADH  (cytosol)
   Genes: 457401.3.peg.853

24. Phenylacetaldehyde:NAD+ Oxidoreductase Phenylalanine Metabolism Styrene Degradation, EC 1.2.1.5
   H2O + NAD+ + phenylacetaldehyde -> 2 H+ + NADH + phenylacetate  (cytosol)
   Genes: 457401.3.peg.652

25. Phenylacetate Coenzyme A Ligase, EC 6.2.1.30
   ATP + CoA + phenylacetate -> AMP + phenylacetyl-CoA(4-) + Diphosphate  (cytosol)
   Genes: 457401.3.peg.639